Organism: Dissulfurimicrobium hydrothermale Sh68, genome GCF_022026155.1 (Other_Bacteria); 14 of 27 orthologous groups of one pathway present.

- FimT, Type IV pilus assembly protein FimT or FimU (COG4970): LGS26_RS03350 (WP_237889235.1, 165 aa)
- GspD, Type II/type III secretion systems/type IV pilus secretin GspD/PulD/PilQ/YscC/InvG/EscC/HrcC,GspD/ SctC family (COG1450): LGS26_RS01725 (WP_237888946.1, 843 aa), LGS26_RS05000 (WP_237887521.1, 532 aa), LGS26_RS06205 (WP_237887970.1, 632 aa)
- GspE, Type II secretion system/type IV pilus assembly ATPase GspE/PulE/PilB (COG2804): LGS26_RS01685 (WP_237888938.1, 559 aa), LGS26_RS03090 (WP_237889198.1, 773 aa), LGS26_RS04555 (WP_237889674.1, 589 aa), LGS26_RS04970 (WP_237887505.1, 549 aa), LGS26_RS08815 (WP_237888505.1, 384 aa)
- GspF, Type II secretion system/type IV pilus membrane platform protein GspF/PulF/PilC (COG1459): LGS26_RS01690 (WP_237888939.1, 401 aa), LGS26_RS02890 (WP_237889158.1, 403 aa), LGS26_RS04975 (WP_237887507.1, 400 aa)
- GspL, Type II secretion system/type IV pilus alignment protein GspL/PulL/PilM (COG4972): LGS26_RS06180 (WP_237887960.1, 360 aa)
- GspM, Type II secretion system/type IV pilus alignment protein GspM/PulM/PilN (COG3166): LGS26_RS01715 (WP_237888944.1, 452 aa), LGS26_RS06185 (WP_237887962.1, 198 aa)
- GspO, Type II secretion system/type IV prepilin peptidase GspO/PulO/PilD (COG1989): LGS26_RS06170 (WP_237887956.1, 261 aa)
- GspO, Type II secretion system/type IV prepilin peptidase GspO/PulO/PilD (COG2165): LGS26_RS01680 (WP_237888937.1, 145 aa), LGS26_RS01700 (WP_237888941.1, 146 aa), LGS26_RS01705 (WP_237888942.1, 219 aa), LGS26_RS02680 (WP_237889121.1, 339 aa)
- PulJ, Type II secretion system protein PulJ/XcpW (COG4795): LGS26_RS03345 (WP_237889234.1, 134 aa)
- PilO, Type II secretion system/type IV pilus alignment protein PilO (COG3167): LGS26_RS01720 (WP_237888945.1, 212 aa), LGS26_RS06190 (WP_237887964.1, 249 aa)
- PilF, Type IV pilus assembly pilotin PilF, contains TPR repeats (COG3063): LGS26_RS01005 (WP_237888826.1, 215 aa)
- PilT, Type IV pilus retraction ATPase PilT/PilU (COG2805): LGS26_RS05470 (WP_237887700.1, 390 aa), LGS26_RS05475 (WP_237887701.1, 361 aa)
- PilW, Type IV pilus minor pilin/pseudopilin PilW (COG4966): LGS26_RS03340 (WP_237889233.1, 378 aa)
- PilY1, Type IV pilus tip-associated adhesin PilY1 (COG3419): LGS26_RS03355 (WP_237889236.1, 1326 aa)
Not found in this genome: EpsS (COG6003), GspC (COG3031), GspN (COG6001), GspS (COG6002), ComE (COG4796), FimV (COG3170), PilA (COG4969), PilE (COG4968), PilJ (COG6004), PilV (COG4967), PilX (COG4726), PilX2 (COG6006), PilY2 (COG6005)

Pathway or system: Type II secretion/Type IV pili.
